L-methionine biosynthesis via de novo pathway in Jeotgalibacillus malaysiensis

Class: Amino-acid biosynthesis. Proteins placed by automatic annotation (unreviewed entries).

Sub-pathway: L-homoserine from L-aspartate
Step 1 of 3: aspartate kinase (EC 2.7.2.4). Genes: JMA_17360 (A0A0B5ARA6), JMA_23800 (A0A0B5ASP8), JMA_33500 (A0A0B5AVB0)
  L-aspartate + ATP = 4-phospho-L-aspartate + ADP [RHEA:23776]
Step 2 of 3: aspartate-semialdehyde dehydrogenase (EC 1.2.1.11). Genes: asd (JMA_17350, A0A0B5AQW5)
  L-aspartate 4-semialdehyde + phosphate + NADP(+) = 4-phospho-L-aspartate + NADPH + H(+) [RHEA:24284]
Step 3 of 3: homoserine dehydrogenase (EC 1.1.1.3). Genes: JMA_18280 (A0A0B5ALJ4)
  L-homoserine + NADP(+) = L-aspartate 4-semialdehyde + NADPH + H(+) [RHEA:15761]

Sub-pathway: L-methionine from L-homocysteine (MetE route)
Step 1 of 1: 5-methyltetrahydropteroyltriglutamate--homocysteine S-methyltransferase (EC 2.1.1.14). Genes: metE (JMA_09730, A0A0B5AIU6)
  5-methyltetrahydropteroyltri-L-glutamate + L-homocysteine = tetrahydropteroyltri-L-glutamate + L-methionine [RHEA:21196]

Sub-pathway: L-methionine from L-homocysteine (MetH route)
Step 1 of 1: methionine synthase (EC 2.1.1.13). Genes: JMA_11960 (A0A0B5APT2)
  (6S)-5-methyl-5,6,7,8-tetrahydrofolate + L-homocysteine = (6S)-5,6,7,8-tetrahydrofolate + L-methionine [RHEA:11172]

Sub-pathway: O-acetyl-L-homoserine from L-homoserine
Step 1 of 1: homoserine O-acetyltransferase (EC 2.3.1.31). Genes: metXA (JMA_07230, A0A0B5AI17)
  L-homoserine + acetyl-CoA = O-acetyl-L-homoserine + CoA [RHEA:13701]
